MapMan bin: Lipid metabolism > glycerolipid metabolism > phosphatidylcholine biosynthesis > phosphatidylcholine:diacylglycerol cholinephosphotransferase (PDCT)
Species: Lotus japonicus
Database: MapMan bin assignment (MapMan store resource 543)
Identifier: 5.2.5.7
Parent bin: Lipid metabolism > glycerolipid metabolism > phosphatidylcholine biosynthesis

Genes assigned to this bin (1):
- lotjagi3g1v0355400
